CDP-diacylglycerol degradation in Roseiarcus fermentans

Class: Phospholipid metabolism. Proteins placed by automatic annotation (unreviewed entries).

Sub-pathway: phosphatidate from CDP-diacylglycerol
Step 1 of 1: CDP-diacylglycerol diphosphatase (EC 3.6.1.26). Genes: DFR50_16710 (A0A366EEQ7), DFR50_16412 (A0A366EET9), DFR50_108190 (A0A366FLV1)
  a CDP-1,2-diacyl-sn-glycerol + H2O = a 1,2-diacyl-sn-glycero-3-phosphate + CMP + 2 H(+) [RHEA:15221]
